L-valine biosynthesis in Saccharopolyspora karakumensis

Class: Amino-acid biosynthesis. Proteins placed by automatic annotation (unreviewed entries).

Sub-pathway: L-valine from pyruvate
Step 1 of 4: acetolactate synthase (EC 2.2.1.6). Genes: E1202_29485 (A0A4R5B9B4), ilvN (E1202_29490, A0A4V2YVD9)
  2 pyruvate + H(+) = (2S)-2-acetolactate + CO2 [RHEA:25249]
Step 2 of 4: ketol-acid reductoisomerase (NADP(+)) (EC 1.1.1.86); ketol-acid reductoisomerase [NAD(P)(+)] (EC 1.1.1.383). Genes: ilvC (E1202_29495, A0A4R5B4I6), ilvC (E1202_17190, A0A4R5BMI7)
  (2R)-2,3-dihydroxy-3-methylbutanoate + NADP(+) = (2S)-2-acetolactate + NADPH + H(+) [RHEA:22068]
  (2R,3R)-2,3-dihydroxy-3-methylpentanoate + NADP(+) = (S)-2-ethyl-2-hydroxy-3-oxobutanoate + NADPH + H(+) [RHEA:13493]
Step 3 of 4: dihydroxy-acid dehydratase (EC 4.2.1.9). Genes: ilvD (E1202_29475, A0A4R5B710), ilvD (E1202_09670, A0A4V2YXT5)
  (2R,3R)-2,3-dihydroxy-3-methylpentanoate = (S)-3-methyl-2-oxopentanoate + H2O [RHEA:27694]
  (2R)-2,3-dihydroxy-3-methylbutanoate = 3-methyl-2-oxobutanoate + H2O [RHEA:24809]
Step 4 of 4: branched-chain-amino-acid transaminase (EC 2.6.1.42). Genes: E1202_04985 (A0A4R5BWH1)
  L-valine + 2-oxoglutarate = 3-methyl-2-oxobutanoate + L-glutamate [RHEA:24813]
  L-leucine + 2-oxoglutarate = 4-methyl-2-oxopentanoate + L-glutamate [RHEA:18321]
  L-isoleucine + 2-oxoglutarate = (S)-3-methyl-2-oxopentanoate + L-glutamate [RHEA:24801]
